Organism: Danio rerio

Ligands in cell-cell communication lists:
1. ptprdb: listed by ConnectomeDB2025; inferred from the human pair; PMID 23345436, 25989451
2. ptprsa: listed by ConnectomeDB2025; inferred from the human pair; PMID 23345436

Receptor: slitrk2